Fatty acid biosynthesis in Spirobacillus cienkowskii

Class: Lipid metabolism. Proteins placed by automatic annotation (unreviewed entries).

Member: enoyl-[acyl-carrier-protein] reductase (NADH) (EC 1.3.1.9). Genes: DCC88_04195 (A0A369KY44)
  a 2,3-saturated acyl-[ACP] + NAD(+) = a (2E)-enoyl-[ACP] + NADH + H(+) [RHEA:10240]
Member: 3-oxoacyl-[acyl-carrier-protein] reductase (EC 1.1.1.100). Genes: fabG (DCC88_11040, A0A369KU60)
  a (3R)-hydroxyacyl-[ACP] + NADP(+) = a 3-oxoacyl-[ACP] + NADPH + H(+) [RHEA:17397]
Member: beta-ketoacyl-[acyl-carrier-protein] synthase I (EC 2.3.1.41); beta-ketoacyl-[acyl-carrier-protein] synthase II (EC 2.3.1.179). Genes: fabF (DCC88_05595, A0A369KU45)
  a fatty acyl-[ACP] + malonyl-[ACP] + H(+) = a 3-oxoacyl-[ACP] + holo-[ACP] + CO2 [RHEA:22836]
  (9Z)-hexadecenoyl-[ACP] + malonyl-[ACP] + H(+) = 3-oxo-(11Z)-octadecenoyl-[ACP] + holo-[ACP] + CO2 [RHEA:55040]
Other members. Genes: accB (DCC88_08615, A0A369KQA7), acpP (DCC88_06000, A0A369KTR1)
